MapMan bin: RNA biosynthesis > RNA polymerase III-dependent transcription > TFIIIb transcription factor complex
Species: Triticum aestivum
Database: MapMan bin assignment (PLAZA 5.0)
Identifier: 15.4.3
Parent bin: RNA biosynthesis > RNA polymerase III-dependent transcription
Child terms with annotated genes: RNA biosynthesis > RNA polymerase III-dependent transcription > TFIIIb transcription factor complex > component BRF1 (9); RNA biosynthesis > RNA polymerase III-dependent transcription > TFIIIb transcription factor complex > component BDP1 (6)

RNA biosynthesis > RNA polymerase III-dependent transcription > TFIIIb transcription factor complex > component BRF1 (9):
TraesCS1A03G0949500 LOC123121627 LOC123103871 LOC123183045 LOC123091364 LOC123077408 LOC123068885 LOC123060356 LOC123112095

RNA biosynthesis > RNA polymerase III-dependent transcription > TFIIIb transcription factor complex > component BDP1 (6):
LOC123138430, LOC123128563, LOC123061116, LOC123138209, LOC123145681, LOC123182488
